Biosynthesis of aspirin-triggered D-series resolvins

Organism: Plasmodium falciparum
Source: Reactome R-PFA-9020265; GO: long-chain fatty acid biosynthetic process (GO:0042759)

Inferred computationally, by protein orthology, from the curated human pathway; names of forms and residue numbers follow that pathway's proteins.

Parent pathway: Biosynthesis of DHA-derived SPMs

PMID: 20708099, 25359497

Steps:

(1) GPX4-2 reduces 17(R)-Hp-DHA to 17(R)-HDHA
2 GSH + 17(R)-Hp-DHA -> GSSG + 17(R)-HDHA + H2O
Location: cytosol
Catalysed by: GPX4-2 (TPx(Gl)), phospholipid-hydroperoxide glutathione peroxidase activity (EC 1.11.1.12)
Where:
  GSH = glutathionate(1-)
  17(R)-Hp-DHA = (4Z,7Z,10Z,13Z,15E,17R,19Z)-17-hydroperoxydocosahexaenoic acid
  GSSG = glutathione disulfide(2-)
  17(R)-HDHA = 17(R)-HDoHE(1-)
PMID: 24170573, 8605014, 23201771, 20436486

Participating genes (1): TPx(Gl)